Organism: Triticum aestivum
Source: MapMan bin assignment (PLAZA 5.0)

Nucleoporin (3):
LOC123104875, LOC123113161, LOC123122681

Nucleoporin (3):
LOC123128019, LOC123137799, LOC123145114

MapMan bin: Protein translocation > nucleus > nucleocytoplasmic transport > nuclear pore complex (NPC) > transmembrane ring
Identifier: 23.5.1.1.4
Parent bin: Protein translocation > nucleus > nucleocytoplasmic transport > nuclear pore complex (NPC)
Child terms with annotated genes: Protein translocation > nucleus > nucleocytoplasmic transport > nuclear pore complex (NPC) > transmembrane ring > nucleoporin (GP210) (3); Protein translocation > nucleus > nucleocytoplasmic transport > nuclear pore complex (NPC) > transmembrane ring > nucleoporin (NDC1) (3)
